Pathway: Cutin, suberine and wax biosynthesis - Arabidopsis lyrata (lyrate rockcress)
KEGG pathway aly00073
Organism: Arabidopsis lyrata (lyrate rockcress) (Eukaryotes > Plants > Eudicots > Mustard family)
Derived from the reference map by orthology, which does not show that the pathway is active here.
Class: Metabolism > Lipid metabolism

Reactions
* Long-chain aldehyde => Alkane. Long-chain aldehyde <=> Alkane + CO (R09466, EC 4.1.99.5). Catalysed by aldehyde decarbonylase: 9328081, 9315772, 9330760.
* Alkane <=> Secondary alcohol (R09467). Catalysed by midchain alkane hydroxylase: 9330751.
* Secondary alcohol <=> Ketone (R09468). Catalysed by midchain alkane hydroxylase: 9330751.
* Hexadecanoic acid => 16-Hydroxypalmitate. Hexadecanoic acid + [Reduced NADPH---hemoprotein reductase] + Oxygen <=> 16-Hydroxypalmitate + [Oxidized NADPH---hemoprotein reductase] + H2O (R09451, EC 1.14.14.80, 1.14.-.-). Catalysed by fatty acid omega-hydroxylase: 9309026, 9316278, 9324007, 9325426; long-chain fatty acid omega-monooxygenase: 9323303.
* Feruloyl-CoA + 16-Hydroxypalmitate => 16-Feruloyloxypalmitate. Feruloyl-CoA + 16-Hydroxypalmitate <=> CoA + 16-Feruloyloxypalmitate (R09106, EC 2.3.1.188). Catalysed by omega-hydroxypalmitate O-feruloyl transferase: 9300930, 9304691, 9325522, 9324472.
* 16-Hydroxypalmitate <=> 16-Oxopalmitate (R09448, EC 1.1.-.-). Catalysed by fatty acid omega-hydroxy dehydrogenase: 9323529.
* 16-Hydroxypalmitate => 10,16-Dihydroxyhexadecanoic acid. 16-Hydroxypalmitate + NADPH + Oxygen + H+ <=> 10,16-Dihydroxyhexadecanoic acid + NADP+ + H2O (R09460, EC 1.14.-.-). Catalysed by cytochrome P450 family 77 subfamily A: 9318748, 9307178, 9307176, 9325944, 9318749.
* (9Z)-Octadecenoic acid => 18-Hydroxyoleate. (9Z)-Octadecenoic acid + [Reduced NADPH---hemoprotein reductase] + Oxygen <=> 18-Hydroxyoleate + [Oxidized NADPH---hemoprotein reductase] + H2O (R09452, EC 1.14.14.80). Catalysed by long-chain fatty acid omega-monooxygenase: 9319613, 9298712; long-chain fatty acid omega-monooxygenase: 9323303.
* 18-Hydroxyoleate <=> 18-Oxooleate (R09455, EC 1.1.-.-). Catalysed by fatty acid omega-hydroxy dehydrogenase: 9323529.
* 18-Hydroxyoleate => 9,10-Epoxy-18-hydroxystearate. 18-Hydroxyoleate + Lipid hydroperoxide <=> 9,10-Epoxy-18-hydroxystearate + Alcohol (R09463, EC 1.11.2.3). Catalysed by peroxygenase: 9317346, 9303616, 9323386, 9323387, 9310531, 9300462, 9326641.
* Docosanoic acid => 22-Hydroxydocosanoate. Docosanoic acid + NADPH + Oxygen + H+ <=> 22-Hydroxydocosanoate + NADP+ + H2O (R09454, EC 1.14.-.-). Catalysed by fatty acid omega-hydroxylase: 9309417, 9308111.
* 22-Hydroxydocosanoate <=> 22-Oxodocosanoate (R09456, EC 1.1.-.-). Catalysed by fatty acid omega-hydroxy dehydrogenase: 9323529.
* (9Z)-Octadecenoic acid => 9,10-Epoxystearate. (9Z)-Octadecenoic acid + Lipid hydroperoxide <=> 9,10-Epoxystearate + Alcohol (R09462, EC 1.11.2.3). Catalysed by peroxygenase: 9317346, 9303616, 9323386, 9323387, 9310531, 9300462, 9326641.
* Long-chain acyl-CoA <=> Wax ester (R09474, EC 2.3.1.20). Catalysed by diacylglycerol/phytol O-acyltransferase: 9330653, 110228056, 9304688, 9311413, 9306722, 9320314.
* Long-chain acyl-CoA => Long-chain alcohol. Long-chain acyl-CoA + 2 NADPH + 2 H+ <=> Long-chain alcohol + 2 NADP+ + CoA (R10104, EC 1.2.1.84). Catalysed by alcohol-forming fatty acyl-CoA reductase: 9313414, 9314170, 9311741, 9303229, 9310140, 9311739, 9308070, 9318825.

Compounds on the reference map, across all species
Primary alcohol; Hexadecanoic acid; Feruloyl-CoA; Long-chain aldehyde; (9Z)-Octadecenoic acid; Alkane; Ketone; Secondary alcohol; Wax ester; Long-chain acyl-CoA; Docosanoic acid; 10,16-Dihydroxyhexadecanoic acid; 16-Feruloyloxypalmitate; 16-Hydroxypalmitate; 9,10-Epoxystearate; 16-Oxopalmitate; Hexadecanedioate; 18-Hydroxyoleate; 18-Oxooleate; Octadec-9-ene-1,18-dioic-acid; 9,10-Epoxy-18-hydroxystearate; 9,10,18-Trihydroxystearate; 9,10-Dihydroxystearate; 22-Hydroxydocosanoate; 22-Oxodocosanoate; Docosanedioate; Diketone

Related pathways
* Fatty acid elongation; Phenylpropanoid biosynthesis; Biosynthesis of unsaturated fatty acids
